Organism: Hymenobacter lapidarius. Proteins placed by automatic annotation (unreviewed entries).

Sub-pathway: FAD from FMN
Step 1 of 1: FAD synthase (EC 2.7.7.2); riboflavin kinase (EC 2.7.1.26). Genes: BEN47_08895 (A0A1G1TC51)
  FMN + ATP + H(+) = FAD + diphosphate [RHEA:17237]
  riboflavin + ATP = FMN + ADP + H(+) [RHEA:14357]

Pathway: FAD biosynthesis (cofactor biosynthesis) in Hymenobacter lapidarius.
